A KEGG organism pathway
Organism: Felis catus (domestic cat) (Eukaryotes > Animals > Mammals > Carnivora)
Derived from the reference map by orthology, which does not show that the pathway is active here.

Interactions and regulation (reference wiring, genes placed by orthology):
  Key: -> activation, -| inhibition, => induced expression, =| repressed expression, --- binding, -+- dissociation, ..> indirect effect, -/- lost interaction, ... state change.
  LAMA1/LAMA2 --- DAG1
  DAG1 --- DAG1
  DAG1 --- DMD
  DMD --- ACTG1/ACTB
  ITGB1 group (ITGB1, ITGB3, ITGB4, ITGB5, ITGB6, ITGB7, ITGB8) --- ACTG1/ACTB
  SSPN --- the complex of SGCD + SGCG/SGCZ + SGCB + SGCA/SGCE
  DTNA --- the complex of SNTA1/SNTB2/SNTB1 + NOS1 + DMD
  CAV3 --- NOS1
  TNNC1 --- TNNI3; TNNT2
  TNNT2 --- TNNI3; TPM1 group (TPM1, TPM2, TPM3, TPM4)
  TNNI3 --- ACTC1
  ACTC1 --- TPM1 group; MYH6/MYH7
  MYH6/MYH7 --- MYL3; MYL2
  MYBPC3 --- MYH6/MYH7

Genes:
  101083124: angiotensin-converting enzyme-like protein Ace3 [K01283; EC 3.4.15.1]
  ACE (101094061): angiotensin-converting enzyme isoform X1 [K01283; EC 3.4.15.1]
  TNF (493755): tumor necrosis factor precursor [K03156]
  CACNA1C (101082923): LOW QUALITY PROTEIN: voltage-dependent L-type calcium channel subunit alpha-1C [K04850]
  CACNA1D (101088394): voltage-dependent L-type calcium channel subunit alpha-1D isoform X12 [K04851]
  CACNA1F (101080870): voltage-dependent L-type calcium channel subunit alpha-1F isoform X1 [K04853]
  CACNA1S (654399): voltage-dependent L-type calcium channel subunit alpha-1S [K04857]
  CACNA2D1 (101099450): voltage-dependent calcium channel subunit alpha-2/delta-1 isoform X1 [K04858]
  CACNA2D2 (101095887): voltage-dependent calcium channel subunit alpha-2/delta-2 isoform X1 [K04859]
  CACNA2D3 (101094658): voltage-dependent calcium channel subunit alpha-2/delta-3 isoform X4 [K04860]
  CACNA2D4 (101095834): voltage-dependent calcium channel subunit alpha-2/delta-4 isoform X1 [K04861]
  CACNB1 (101089057): voltage-dependent L-type calcium channel subunit beta-1 isoform X5 [K04862]
  CACNB2 (101093028): voltage-dependent L-type calcium channel subunit beta-2 isoform X6 [K04863]
  CACNB3 (101091635): voltage-dependent L-type calcium channel subunit beta-3 isoform X1 [K04864]
  CACNB4 (101101576): voltage-dependent L-type calcium channel subunit beta-4 isoform X1 [K04865]
  CACNG1 (101101520): voltage-dependent calcium channel gamma-1 subunit [K04866]
  CACNG2 (101094770): voltage-dependent calcium channel gamma-2 subunit [K04867]
  CACNG3 (101098273): voltage-dependent calcium channel gamma-3 subunit isoform X1 [K04868]
  CACNG4 (101086189): voltage-dependent calcium channel gamma-4 subunit isoform X1 [K04869]
  CACNG5 (101080339): voltage-dependent calcium channel gamma-5 subunit [K04870]
  CACNG6 (101086709): voltage-dependent calcium channel gamma-6 subunit isoform X1 [K04871]
  CACNG7 (101081939): voltage-dependent calcium channel gamma-7 subunit [K04872]
  CACNG8 (101084919): voltage-dependent calcium channel gamma-8 subunit [K04873]
  RYR2 (101084482): ryanodine receptor 2 isoform X1 [K04962]
  IL6 (493687): interleukin-6 precursor [K05405]
  IGF1 (101101237): insulin-like growth factor I isoform X3 [K05459]
  LAMA1 (101083299): laminin subunit alpha-1 isoform X2 [K05637]
  LAMA2 (101092612): LOW QUALITY PROTEIN: laminin subunit alpha-2 [K05637]
  ACTG1 (100144392): actin, cytoplasmic 2 [K05692]
  ACTB (101098507): actin, cytoplasmic 1 [K05692]
  ITGB1 (751821): integrin beta-1 precursor [K05719]
  SLC8A3 (101081054): sodium/calcium exchanger 3 isoform X1 [K05849]
  SLC8A2 (101097856): sodium/calcium exchanger 2 isoform X1 [K05849]
  SLC8A1 (493807): sodium/calcium exchanger 1 precursor [K05849]
  ATP2A1 (101091492): sarcoplasmic/endoplasmic reticulum calcium ATPase 1 isoform X2 [K05853; EC 7.2.2.10]
  ATP2A3 (101101678): sarcoplasmic/endoplasmic reticulum calcium ATPase 3 isoform X1 [K05853; EC 7.2.2.10]
  ATP2A2 (493691): sarcoplasmic/endoplasmic reticulum calcium ATPase 2 [K05853; EC 7.2.2.10]
  TNNC1 (101082986): troponin C, slow skeletal and cardiac muscles [K05865]
  DAG1 (100174781): dystroglycan 1 [K06265]
  ITGA2B (101100930): integrin alpha-IIb [K06476]
  ITGA1 (101089743): integrin alpha-1 [K06480]
  ITGA2 (101090237): integrin alpha-2 [K06481]
  ITGA3 (101093156): integrin alpha-3 isoform X2 [K06482]
  ITGA4 (101081745): LOW QUALITY PROTEIN: integrin alpha-4 [K06483]
  ITGA5 (101093870): integrin alpha-5 [K06484]
  ITGA6 (101092454): LOW QUALITY PROTEIN: integrin alpha-6 [K06485]
  ITGAV (101085820): LOW QUALITY PROTEIN: integrin alpha-V [K06487]
  ITGB3 (101092159): integrin beta-3 isoform X2 [K06493]
  ITGB4 (101080415): integrin beta-4 isoform X3 [K06525]
  ITGA7 (101089783): integrin alpha-7 isoform X4 [K06583]
  ITGA8 (101100222): integrin alpha-8 [K06584]
  ITGA9 (101090796): integrin alpha-9 isoform X1 [K06585]
  ITGA10 (101097997): integrin alpha-10 isoform X1 [K06586]
  ITGA11 (101093524): integrin alpha-11 [K06587]
  ITGB5 (101101247): integrin beta-5 isoform X1 [K06588]
  ITGB6 (101094363): integrin beta-6 isoform X1 [K06589]
  ITGB7 (101099982): integrin beta-7 isoform X1 [K06590]
  ITGB8 (101087724): integrin beta-8 [K06591]
  PRKAA1 (101095885): 5'-AMP-activated protein kinase catalytic subunit alpha-1 isoform X3 [K07198; EC 2.7.11.31]
  PRKAA2 (101096000): 5'-AMP-activated protein kinase catalytic subunit alpha-2 isoform X1 [K07198; EC 2.7.11.31]
  PRKAB2 (101092284): 5'-AMP-activated protein kinase subunit beta-2 isoform X2 [K07199]
  PRKAB1 (101094051): 5'-AMP-activated protein kinase subunit beta-1 [K07199]
  PRKAG3 (101092204): 5'-AMP-activated protein kinase subunit gamma-3 isoform X1 [K07200]
  PRKAG1 (101094684): 5'-AMP-activated protein kinase subunit gamma-1 isoform X2 [K07200]
  PRKAG2 (101100119): 5'-AMP-activated protein kinase subunit gamma-2 isoform X1 [K07200]
  DES (101097010): desmin [K07610]
  TPM3 (101099019): tropomyosin alpha-3 chain isoform X9 [K09290]
  AGT (101093714): angiotensinogen [K09821]
  MYL2 (101101169): myosin regulatory light chain 2, ventricular/cardiac muscle isoform [K10351]
  DMD (101084937): dystrophin isoform X1 [K10366]
  TPM1 (101091450): tropomyosin alpha-1 chain isoform X15 [K10373]
  TPM2 (101087790): tropomyosin beta chain isoform X1 [K10374]
  TPM4 (101092247): tropomyosin alpha-4 chain isoform X1 [K10375]
  TNNI3 (493744): troponin I, cardiac muscle [K12044]
  TNNT2 (493940): troponin T, cardiac muscle [K12045]
  ACTC1 (101095586): actin, alpha cardiac muscle 1 [K12314]
  SGCD (101089742): delta-sarcoglycan [K12563]
  SGCG (101084593): gamma-sarcoglycan [K12564]
  SGCA (101092469): alpha-sarcoglycan [K12565]
  SGCB (101087316): beta-sarcoglycan [K12566]
  TTN (101080315): titin isoform X1 [K12567; EC 2.7.11.1]
  MYBPC3 (101094698): myosin-binding protein C, cardiac-type [K12568]
  EMD (101083409): emerin [K12569]
  LMNA (101086199): lamin [K12641]
  MYL3 (101084780): myosin light chain 3 [K12749]
  CAV3 (101081453): caveolin-3 [K12959]
  NOS1 (101100342): nitric oxide synthase, brain isoform X1 [K13240; EC 1.14.13.39]
  TGFB1 (768263): transforming growth factor beta-1 isoform X2 [K13375]
  TGFB2 (101093414): transforming growth factor beta-2 isoform X2 [K13376]
  TGFB3 (101098469): transforming growth factor beta-3 isoform X1 [K13377]
  EDN1 (494214): endothelin-1 precursor [K16366]
  MYH6 (101095986): myosin-6 [K17751]
  MYH7 (101096736): myosin-7 [K17751]
  SSPN (101098965): sarcospan [K22194]
  SNTA1 (101098944): alpha-syntrophin [K24063]
  SNTB2 (101082361): beta-syntrophin [K24064]
  SNTB1 (101082628): beta-syntrophin [K24064]
  DTNA (101090394): dystrobrevin alpha [K26998]
  SGCE (101089844): epsilon-sarcoglycan [K27061]
  SGCZ (101086054): zeta-sarcoglycan [K27062]

Name of this pathway: Hypertrophic cardiomyopathy - Felis catus (domestic cat)
KEGG pathway fca05410
Class: Human Diseases > Cardiovascular disease

Hypertrophic cardiomyopathy (HCM) is a primary myocardial disorder with an autosomal dominant pattern of inheritance that is characterized by hypertrophy of the left ventricles with histological features of myocyte hypertrophy, myfibrillar disarray, and interstitial fibrosis. HCM is one of the most common inherited cardiac disorders, with a prevalence in young adults of 1 in 500. Hundreds of mutations in the genes that encode protein constituents of the sarcomere have been identified in HCM. These mutations increase the Ca2+ sensitivity of cardiac myofilaments. Increased myofilament Ca2+ sensitivity is expected to increase the ATP utilization by actomyosin at submaximal Ca2+ concentrations, which might cause an imbalance in energy supply and demand in the heart under severe stress. The inefficient use of ATP suggests that an inability to maintain normal ATP levels could be the central abnormality. This theory might be supported by the discovery of the role of a mutant PRKAG2 gene in HCM, which in active form acts as a central sensing mechanism protecting cells from depletion of ATP supplies. The increase in the myfilament Ca2+ sensitivity well account for the diastolic dysfunction of model animals as well as human patients of HCM. It has been widely proposed that left ventricular hypertrophy is not a primary manifestation but develops as compensatory response to sarcomere dysfunction.
